One carbon pool by folate - Plasmodium yoelii
KEGG pathway pyo00670
Organism: Plasmodium yoelii (Eukaryotes > Protists > Alveolates > Apicomplexans)
Projected from a reference pathway through KEGG orthologs, so not all of it need apply to this organism.
Class: Metabolism > Metabolism of cofactors and vitamins

## Reactions
- Tetrahydrofolate <=> 5,10-Methylenetetrahydrofolate. 5,10-Methylenetetrahydrofolate + Glycine + H2O <=> Tetrahydrofolate + L-Serine (R00945, EC 2.1.2.1). Catalysed by glycine hydroxymethyltransferase: PY17X_1452700.
- Tetrahydrofolate <=> 5,10-Methylenetetrahydrofolate. [Protein]-S8-aminomethyldihydrolipoyllysine + Tetrahydrofolate <=> Dihydrolipoylprotein + 5,10-Methylenetetrahydrofolate + Ammonia (R04125, EC 2.1.2.10). Catalysed by glycine cleavage system T protein (aminomethyltransferase): PY17X_1142700.
- 5,10-Methylenetetrahydrofolate <=> Dihydrofolate. dUMP + 5,10-Methylenetetrahydrofolate <=> Dihydrofolate + dTMP (R02101, EC 2.1.1.45). Catalysed by dihydrofolate reductase / thymidylate synthase: PY17X_0719300.
- Dihydrofolate <=> Tetrahydrofolate. Tetrahydrofolate + NAD+ <=> Dihydrofolate + NADH + H+ (R00936, EC 1.5.1.3). Catalysed by dihydrofolate reductase / thymidylate synthase: PY17X_0719300.
- Dihydrofolate <=> Tetrahydrofolate. Tetrahydrofolate + NADP+ <=> Dihydrofolate + NADPH + H+ (R00939, EC 1.5.1.3). Catalysed by dihydrofolate reductase / thymidylate synthase: PY17X_0719300.
- 5,10-Methenyltetrahydrofolate => Folinic acid. Folinic acid <=> 5,10-Methenyltetrahydrofolate + H2O (R02300, EC 2.1.2.10). Catalysed by glycine cleavage system T protein (aminomethyltransferase): PY17X_1142700.
- 10-Formyltetrahydrofolate => Tetrahydrofolate. L-Methionyl-tRNA + 10-Formyltetrahydrofolate <=> Tetrahydrofolate + N-Formylmethionyl-tRNA (R03940, EC 2.1.2.9). Catalysed by methionyl-tRNA formyltransferase: PY17X_1413400.
- Folate => Tetrahydrofolate. Tetrahydrofolate + 2 NAD+ <=> Folate + 2 NADH + 2 H+ (R00937, EC 1.5.1.3). Catalysed by dihydrofolate reductase / thymidylate synthase: PY17X_0719300.
- Folate => Tetrahydrofolate. Tetrahydrofolate + 2 NADP+ <=> Folate + 2 NADPH + 2 H+ (R00940, EC 1.5.1.3). Catalysed by dihydrofolate reductase / thymidylate synthase: PY17X_0719300.
- Folate <=> Dihydrofolate. Dihydrofolate + NAD+ <=> Folate + NADH + H+ (R02235, EC 1.5.1.3). Catalysed by dihydrofolate reductase / thymidylate synthase: PY17X_0719300.
- Folate <=> Dihydrofolate. Dihydrofolate + NADP+ <=> Folate + NADPH + H+ (R02236, EC 1.5.1.3). Catalysed by dihydrofolate reductase / thymidylate synthase: PY17X_0719300.
